# RNA biosynthesis > transcriptional regulation > transcriptional repression > transcriptional co-repressor (AFP/NINJA)

Organism: Carpinus fangiana
Source: MapMan bin assignment (PLAZA 5.0)

Genes assigned to this bin (5):
- Cfa003215
- Cfa007672
- Cfa019343
- Cfa010414
- Cfa008875

Identifier: 15.5.51.3
Parent bin: RNA biosynthesis > transcriptional regulation > transcriptional repression
